Viral life cycle - HIV-1 - Serratia ficaria
KEGG pathway sfj03250
Organism: Serratia ficaria (Prokaryotes > Bacteria > Enterobacteria > Serratia)
The steps and any description are KEGG's general ones. This genome's genes are matched to them by orthology.
Class: Genetic Information Processing > Information processing in viruses

Genes
- ppiA (SAMEA4384070_4549): Peptidyl-prolyl cis-trans isomerase A precursor [K03767; EC 5.2.1.8]
